Organism: Candidatus Tenderia electrophaga, genome GCA_001447805.1 (Gammaproteobacteria); 11 of 11 orthologous groups of one pathway present.

- PrsA, Phosphoribosylpyrophosphate synthetase (COG0462; EC 2.7.6.1): Tel_04860 (ALP52530.1, 289 aa), Tel_12855 (ALP53954.1, 330 aa), Tel_15200 (ALP54384.1, 313 aa)
  D-ribose 5-phosphate + ATP = 5-phospho-alpha-D-ribose 1-diphosphate + AMP + H(+)
- HisG, ATP phosphoribosyltransferase (COG0040; EC 2.4.2.17): Tel_16270 (ALP54581.1, 217 aa)
  1-(5-phospho-beta-D-ribosyl)-ATP + diphosphate = 5-phospho-alpha-D-ribose 1-diphosphate + ATP
- HisI2, Phosphoribosyl-ATP pyrophosphohydrolase (COG0140; EC 3.6.1.31): Tel_16310 (ALP54588.1, 120 aa)
  1-(5-phospho-beta-D-ribosyl)-ATP + H2O = 1-(5-phospho-beta-D-ribosyl)-5'-AMP + diphosphate + H(+)
- HisI1, Phosphoribosyl-AMP cyclohydrolase (COG0139; EC 3.5.4.19): Tel_16305 (ALP54587.1, 128 aa)
  1-(5-phospho-beta-D-ribosyl)-5'-AMP + H2O = 1-(5-phospho-beta-D-ribosyl)-5-[(5-phospho-beta-D-ribosylamino)methylideneamino]imidazole-4-carboxamide
- HisA, Phosphoribosylformimino-5-aminoimidazole carboxamide ribonucleotide (ProFAR) isomerase (COG0106; EC 5.3.1.16): Tel_16295 (ALP54585.1, 243 aa)
  1-(5-phospho-beta-D-ribosyl)-5-[(5-phospho-beta-D-ribosylamino)methylideneamino]imidazole-4-carboxamide = 5-[(5-phospho-1-deoxy-D-ribulos-1-ylimino)methylamino]-1-(5-phospho-beta-D-ribosyl)imidazole-4-carboxamide
- HisF, Imidazole glycerol-phosphate, synthase subunit (COG0107; EC 4.3.2.10): Tel_05505 (ALP52645.1, 264 aa), Tel_16300 (ALP54586.1, 255 aa)
  5-[(5-phospho-1-deoxy-D-ribulos-1-ylimino)methylamino]-1-(5-phospho-beta-D-ribosyl)imidazole-4-carboxamide + L-glutamine = D-erythro-1-(imidazol-4-yl)glycerol 3-phosphate + 5-amino-1-(5-phospho-beta-D-ribosyl)imidazole-4-carboxamide + L-glutamate + H(+)
- HisH, Imidazole glycerol-phosphate synthase, glutamine amidotransferase subunit (COG0118; EC 4.3.2.10): Tel_05500 (ALP52644.1, 211 aa), Tel_16290 (ALP54584.1, 216 aa)
  5-[(5-phospho-1-deoxy-D-ribulos-1-ylimino)methylamino]-1-(5-phospho-beta-D-ribosyl)imidazole-4-carboxamide + L-glutamine = D-erythro-1-(imidazol-4-yl)glycerol 3-phosphate + 5-amino-1-(5-phospho-beta-D-ribosyl)imidazole-4-carboxamide + L-glutamate + H(+)
- HisB2, Imidazole glycerol-phosphate dehydratase (COG0131; EC 4.2.1.19): Tel_16285 (ALP54583.1, 197 aa)
  D-erythro-1-(imidazol-4-yl)glycerol 3-phosphate = 3-(imidazol-4-yl)-2-oxopropyl phosphate + H2O
- HisB1/GmhB, Histidinol phosphatase, HAD superfamily (COG0241; EC 3.1.3.15): Tel_02460 (ALP52093.1, 180 aa)
  L-histidinol phosphate + H2O = L-histidinol + phosphate
- HIS2, Histidinol phosphatase, PHP family (COG1387; EC 3.1.3.15): Tel_12540 (ALP53894.1, 573 aa)
  L-histidinol phosphate + H2O = L-histidinol + phosphate
- HisD, Histidinol dehydrogenase (COG0141; EC 1.1.1.23): Tel_16275 (ALP54582.1, 435 aa)
  L-histidinol + 2 NAD(+) + H2O = L-histidine + 2 NADH + 3 H(+)

Pathway or system: Histidine biosynthesis.
